MapMan bin: Solute transport > carrier-mediated transport > MFS superfamily > SP family > monosaccharide transporter (ERD6)
Species: Oropetium thomaeum
Database: MapMan bin assignment (PLAZA 5.0)
Identifier: 24.2.2.1.5
Parent bin: Solute transport > carrier-mediated transport > MFS superfamily > SP family

Genes assigned to this bin (6):
Ot_Chr5_gn36214, Ot_Chr4_gn34965, Ot_Chr5_gn36224, Ot_Chr4_gn34964, Ot_Chr3_g09777, Ot_Chr5_g03851
